O-Antigen nucleotide sugar biosynthesis - Geothrix sp. PMB-07
KEGG pathway gep00541
Organism: Geothrix sp. PMB-07 (Prokaryotes > Bacteria > Acidobacteriota > Geothrix)
Derived from the reference map by orthology, which does not show that the pathway is active here.
Only part of this genome's gene assignments is listed here.
Class: Metabolism > Glycan biosynthesis and metabolism

## ADP-LDmanHep biosynthesis, sedoheptulose-7P => ADP-LDmanHep (module M00064, complete in this genome)
1) Sedoheptulose 7-phosphate <=> D-glycero-beta-D-manno-Heptose 7-phosphate (R05645, EC 5.3.1.28). Catalysed by D-sedoheptulose 7-phosphate isomerase: gmhA (Q9293_01415).
2) D-glycero-beta-D-manno-Heptose 7-phosphate => D-glycero-beta-D-manno-Heptose 1,7-bisphosphate. ATP + D-glycero-beta-D-manno-Heptose 7-phosphate <=> ADP + D-glycero-beta-D-manno-Heptose 1,7-bisphosphate (R05646, EC 2.7.1.167). Catalysed by D-glycero-beta-D-manno-heptose-7-phosphate kinase: rfaE1 (Q9293_15265).
3) D-glycero-beta-D-manno-Heptose 1,7-bisphosphate => D-glycero-beta-D-manno-Heptose 1-phosphate. Reaction R05647.
4) D-glycero-beta-D-manno-Heptose 1-phosphate => ADP-D-glycero-beta-D-manno-heptose. ATP + D-glycero-beta-D-manno-Heptose 1-phosphate <=> Diphosphate + ADP-D-glycero-beta-D-manno-heptose (R05644, EC 2.7.7.70). Catalysed by D-glycero-beta-D-manno-heptose 1-phosphate adenylyltransferase: rfaE2 (Q9293_17455).
5) ADP-D-glycero-beta-D-manno-heptose <=> ADP-L-glycero-beta-D-manno-heptose (R05176, EC 5.1.3.20). Catalysed by ADP-L-glycero-D-manno-heptose 6-epimerase: rfaD (Q9293_12685).

## GDP-D-Rha biosynthesis, GDP-Man => GDP-D-Rha (module M01018, complete in this genome)
1) GDP-mannose => GDP-4-dehydro-6-deoxy-D-mannose. GDP-mannose <=> GDP-4-dehydro-6-deoxy-D-mannose + H2O (R00888, EC 4.2.1.47). Catalysed by GDPmannose 4,6-dehydratase: gmd (Q9293_07860).
2) GDP-4-dehydro-6-deoxy-D-mannose => GDP-6-deoxy-D-mannose. GDP-6-deoxy-D-mannose + NAD+ <=> GDP-4-dehydro-6-deoxy-D-mannose + NADH + H+ (R03397, EC 1.1.1.281). Catalysed by GDP-4-dehydro-6-deoxy-D-mannose reductase: Q9293_00430. Alternatively: GDP-6-deoxy-D-mannose + NADP+ <=> GDP-4-dehydro-6-deoxy-D-mannose + NADPH + H+ (R03399, EC 1.1.1.281). Catalysed by GDP-4-dehydro-6-deoxy-D-mannose reductase: Q9293_00430.

## CMP-KDO biosynthesis, ribulose-5P => CMP-KDO (module M00063, complete in this genome)
1) D-Ribulose 5-phosphate <=> D-Arabinose 5-phosphate. Reaction R01530.
2) D-Arabinose 5-phosphate => 3-Deoxy-D-manno-octulosonate 8-phosphate. 3-Deoxy-D-manno-octulosonate 8-phosphate + Orthophosphate <=> Phosphoenolpyruvate + D-Arabinose 5-phosphate + H2O (R03254, EC 2.5.1.55). Catalysed by 2-dehydro-3-deoxyphosphooctonate aldolase (KDO 8-P synthase): kdsA (Q9293_01485).
3) 3-Deoxy-D-manno-octulosonate 8-phosphate => 3-Deoxy-D-manno-octulosonate. Reaction R03350.
4) 3-Deoxy-D-manno-octulosonate => CMP-3-deoxy-D-manno-octulosonate. CTP + 3-Deoxy-D-manno-octulosonate <=> Diphosphate + CMP-3-deoxy-D-manno-octulosonate (R03351, EC 2.7.7.38). Catalysed by 3-deoxy-manno-octulosonate cytidylyltransferase (CMP-KDO synthetase): kdsB (Q9293_08745).

## UDP-GalNAcA biosynthesis, UDP-GlcNAc => UDP-GalNAcA (module M01036, partly present)
1) UDP-N-acetyl-alpha-D-glucosamine => UDP-N-acetyl-2-amino-2-deoxy-D-glucuronate. UDP-N-acetyl-alpha-D-glucosamine + 2 NAD+ + H2O <=> UDP-N-acetyl-2-amino-2-deoxy-D-glucuronate + 2 NADH + 2 H+ (R00421, EC 1.1.1.136). Catalysed by UDP-N-acetyl-D-glucosamine/UDP-N-acetyl-D-galactosamine dehydrogenase: Q9293_10665.
2) UDP-N-acetyl-2-amino-2-deoxy-D-glucuronate <=> UDP-N-acetyl-D-galactosaminuronic acid. Reaction R08706.
3) From the substrate of step 1: UDP-N-acetyl-alpha-D-glucosamine => UDP-N-acetyl-D-galactosamine. Reaction R00418.
4) UDP-N-acetyl-D-galactosamine => UDP-N-acetyl-D-galactosaminuronic acid. UDP-N-acetyl-D-galactosamine + 2 NAD+ + H2O <=> UDP-N-acetyl-D-galactosaminuronic acid + 2 NADH + 2 H+ (R06894, EC 1.1.1.-). Catalysed by UDP-N-acetyl-D-glucosamine/UDP-N-acetyl-D-galactosamine dehydrogenase: Q9293_10665.

## Further reactions
- dTDP-glucose => dTDP-4-oxo-6-deoxy-D-glucose. dTDP-glucose <=> dTDP-4-oxo-6-deoxy-D-glucose + H2O (R06513, EC 4.2.1.46). Catalysed by dTDP-glucose 4,6-dehydratase: rfbB (Q9293_16570).
- Sedoheptulose 7-phosphate <=> D-glycero-alpha-D-manno-Heptose 7-phosphate (R09769, EC 5.3.1.28). Catalysed by D-sedoheptulose 7-phosphate isomerase: gmhA.
- UDP-N-acetyl-alpha-D-glucosamine <=> UDP-N-acetyl-D-mannosamine (R00420, EC 5.1.3.14). Catalysed by UDP-N-acetylglucosamine 2-epimerase (non-hydrolysing): wecB (Q9293_07175), wecB (Q9293_16485).
- D-Mannose 1-phosphate <=> GDP-mannose. GTP + D-Mannose 1-phosphate <=> Diphosphate + GDP-mannose (R00885, EC 2.7.7.13). Catalysed by mannose-1-phosphate guanylyltransferase / mannose-6-phosphate isomerase: Q9293_02895.
- D-Glucose 1-phosphate <=> UDP-glucose. UTP + D-Glucose 1-phosphate <=> Diphosphate + UDP-glucose (R00289, EC 2.7.7.9). Catalysed by UTP--glucose-1-phosphate uridylyltransferase: galU (Q9293_17685).
- N-Acetyl-alpha-D-glucosamine 1-phosphate => UDP-N-acetyl-alpha-D-glucosamine. UTP + N-Acetyl-alpha-D-glucosamine 1-phosphate <=> Diphosphate + UDP-N-acetyl-alpha-D-glucosamine (R00416, EC 2.7.7.23). Catalysed by bifunctional UDP-N-acetylglucosamine pyrophosphorylase / glucosamine-1-phosphate N-acetyltransferase: glmU (Q9293_09255).

## Modules complete in this genome
- CMP-KDO biosynthesis, ribulose-5P => CMP-KDO (M00063)
- ADP-LDmanHep biosynthesis, sedoheptulose-7P => ADP-LDmanHep (M00064)
- dTDP-L-Rha biosynthesis, Glc-1P => dTDP-L-Rha (M00793)
- GDP-D-Rha biosynthesis, GDP-Man => GDP-D-Rha (M01018)
